Glycolate biosynthesis in Neiella litorisoli

Class: Organic acid metabolism. Proteins placed by automatic annotation (unreviewed entries).

Sub-pathway: glycolate from 2-phosphoglycolate
Step 1 of 1: phosphoglycolate phosphatase (EC 3.1.3.18). Genes: IC617_00725 (A0A8J6QHR2)
  2-phosphoglycolate + H2O = glycolate + phosphate [RHEA:14369]
